Pathway: Amino sugar and nucleotide sugar metabolism - Fopius arisanus
KEGG pathway fas00520
Organism: Fopius arisanus (Eukaryotes > Animals > Insects > Hymenoptera)
Genes are placed on KEGG's reference pathway by orthology. The organism may not use every step.
Class: Metabolism > Carbohydrate metabolism

[UDP-GlcNAc biosynthesis, eukaryotes, Fru-6P => UDP-GlcNAc (module M00892, complete in this genome)]
Step 1: D-Fructose 6-phosphate => D-Glucosamine 6-phosphate. L-Glutamine + D-Fructose 6-phosphate <=> L-Glutamate + D-Glucosamine 6-phosphate (R00768, EC 2.6.1.16). Catalysed by glutamine---fructose-6-phosphate transaminase (isomerizing): 105265763.
Step 2: D-Glucosamine 6-phosphate => N-Acetyl-D-glucosamine 6-phosphate. Acetyl-CoA + D-Glucosamine 6-phosphate <=> CoA + N-Acetyl-D-glucosamine 6-phosphate (R02058, EC 2.3.1.4). Catalysed by glucosamine-phosphate N-acetyltransferase: Gnpnat (105268149).
Step 3: N-Acetyl-D-glucosamine 6-phosphate <=> N-Acetyl-alpha-D-glucosamine 1-phosphate (R08193, EC 5.4.2.3). Catalysed by phosphoacetylglucosamine mutase: nst (105267439).
Step 4: N-Acetyl-alpha-D-glucosamine 1-phosphate => UDP-N-acetyl-alpha-D-glucosamine. UTP + N-Acetyl-alpha-D-glucosamine 1-phosphate <=> Diphosphate + UDP-N-acetyl-alpha-D-glucosamine (R00416, EC 2.7.7.23). Catalysed by UDP-N-acetylglucosamine/UDP-N-acetylgalactosamine diphosphorylase: mmy (105268239).

[UDP-Glc biosynthesis, Glc => UDP-Glc (module M00549, complete in this genome)]
Step 1: alpha-D-Glucose => alpha-D-Glucose 6-phosphate. ATP + alpha-D-Glucose <=> ADP + alpha-D-Glucose 6-phosphate (R01786, EC 2.7.1.1). Catalysed by hexokinase: Hex-A (105274295).
Step 2: alpha-D-Glucose 6-phosphate <=> D-Glucose 1-phosphate. D-Glucose 1-phosphate <=> alpha-D-Glucose 6-phosphate (R00959, EC 5.4.2.2). Catalysed by phosphoglucomutase: Pgm1 (105264714); phosphoglucomutase / phosphopentomutase: Pgm2a (105271131).
Step 3: D-Glucose 1-phosphate <=> UDP-glucose. UTP + D-Glucose 1-phosphate <=> Diphosphate + UDP-glucose (R00289, EC 2.7.7.9). Catalysed by UTP--glucose-1-phosphate uridylyltransferase: UGP (105265002).

[GDP-Man biosynthesis, Man => GDP-Man (module M01015, complete in this genome)]
Step 1: D-Mannose => D-Mannose 6-phosphate. ATP + D-Mannose <=> ADP + D-Mannose 6-phosphate (R01326, EC 2.7.1.1). Catalysed by hexokinase: Hex-A.
Step 2: D-Mannose 6-phosphate <=> D-Mannose 1-phosphate (R01818, EC 5.4.2.8). Catalysed by phosphomannomutase: Pmm2 (105273629).
Step 3: D-Mannose 1-phosphate <=> GDP-mannose. GTP + D-Mannose 1-phosphate <=> Diphosphate + GDP-mannose (R00885, EC 2.7.7.13). Catalysed by mannose-1-phosphate guanylyltransferase: Gmppb (105266821), Gmppa (105272365).

[UDP-Gal biosynthesis, Gal => UDP-Gal (module M00554, complete in this genome)]
Step 1: alpha-D-Galactose => alpha-D-Galactose 1-phosphate. ATP + alpha-D-Galactose <=> ADP + alpha-D-Galactose 1-phosphate (R01092, EC 2.7.1.6). Catalysed by galactokinase: 105273149.
Step 2: alpha-D-Galactose 1-phosphate <=> UDP-alpha-D-galactose. UDP-glucose + alpha-D-Galactose 1-phosphate <=> D-Glucose 1-phosphate + UDP-alpha-D-galactose (R00955, EC 2.7.7.12). Catalysed by UDPglucose--hexose-1-phosphate uridylyltransferase: Galt (105273599).

[UDP-Xyl/L-Ara biosynthesis, UDP-Glc => UDP-Xyl => UDP-L-Ala (module M00997, partly present)]
Step 1: UDP-glucose => UDP-glucuronate. UDP-glucose + H2O + 2 NAD+ <=> UDP-glucuronate + 2 NADH + 2 H+ (R00286, EC 1.1.1.22). Catalysed by UDPglucose 6-dehydrogenase: sgl (105271385).
Step 2: UDP-glucuronate => UDP-D-xylose. UDP-glucuronate <=> UDP-D-xylose + CO2 (R01384, EC 4.1.1.35). Catalysed by UDP-glucuronate decarboxylase: Uxs (105268808).
Step 3: UDP-D-xylose <=> UDP-L-arabinose. Reaction R01473. No gene is listed for this step.

[Further reactions]
  N-Acetyl-alpha-D-galactosamine 1-phosphate <=> UDP-N-acetyl-D-galactosamine. UTP + N-Acetyl-alpha-D-galactosamine 1-phosphate <=> Diphosphate + UDP-N-acetyl-D-galactosamine (R10183, EC 2.7.7.83). Catalysed by UDP-N-acetylglucosamine/UDP-N-acetylgalactosamine diphosphorylase: mmy.
  N-Acetyl-D-glucosamine => N-Acetyl-D-glucosamine 6-phosphate. ATP + N-Acetyl-D-glucosamine <=> ADP + N-Acetyl-D-glucosamine 6-phosphate (R01201, EC 2.7.1.59). Catalysed by N-acetylglucosamine kinase: Nagk (105270467).
  D-Fructose 6-phosphate <=> D-Mannose 6-phosphate. D-Mannose 6-phosphate <=> D-Fructose 6-phosphate (R00772, EC 5.3.1.8). Catalysed by mannose-6-phosphate isomerase: 105267160, 105273047.
  UDP-glucose <=> UDP-alpha-D-galactose (R00291, EC 5.1.3.2). Catalysed by UDP-glucose 4-epimerase: Gale (105264877), 105268584.
  D-Glucosamine 6-phosphate => D-Fructose 6-phosphate. D-Glucosamine 6-phosphate + H2O <=> D-Fructose 6-phosphate + Ammonia (R00765, EC 3.5.99.6). Catalysed by glucosamine-6-phosphate deaminase: Oscillin (105262803).
  UDP-N-acetyl-alpha-D-glucosamine => Chitin. UDP-N-acetyl-alpha-D-glucosamine + Chitin <=> UDP + Chitin (R02335, EC 2.4.1.16). Catalysed by chitin synthase: kkv (105265311), 105271092.
  Chitin => N-Acetyl-D-glucosamine. Chitin + H2O <=> N-Acetyl-D-glucosamine + Chitin (R01206, EC 3.2.1.14). Catalysed by chitinase: Cht5 (105264669), 105265605, Cht7 (105267748), 105269308, 105269311, 105269312, 105269350, 105270873, 105270875, 105270876.
  N-Acetyl-D-glucosamine 6-phosphate => D-Glucosamine 6-phosphate. N-Acetyl-D-glucosamine 6-phosphate + H2O <=> D-Glucosamine 6-phosphate + Acetate (R02059, EC 3.5.1.25). Catalysed by N-acetylglucosamine-6-phosphate deacetylase: 105263517.
  D-Glucosamine => D-Glucosamine 6-phosphate. ATP + D-Glucosamine <=> ADP + D-Glucosamine 6-phosphate (R01961, EC 2.7.1.1). Catalysed by hexokinase: Hex-A.
  Chitin => Chitobiose. Chitin + H2O <=> Chitobiose + Chitin (R02334, EC 3.2.1.14). Catalysed by chitinase: Cht5, 105265605, Cht7, 105269308, 105269311, 105269312, 105269350, 105270873, 105270875, 105270876.
  Chitobiose => N-Acetyl-D-glucosamine. Chitobiose + H2O <=> 2 N-Acetyl-D-glucosamine (R00022, EC 3.2.1.52). Catalysed by hexosaminidase: Hexo1 (105271064), 105271839, Hexo2 (105273950).
  alpha-D-Glucose 6-phosphate <=> beta-D-Fructose 6-phosphate (R02740, EC 5.3.1.9). Catalysed by glucose-6-phosphate isomerase: Pgi (105267825).
  alpha-D-Glucose 6-phosphate <=> D-Fructose 6-phosphate (R13199, EC 5.3.1.9). Catalysed by glucose-6-phosphate isomerase: Pgi.
  D-Fructose => D-Fructose 6-phosphate. ATP + D-Fructose <=> ADP + D-Fructose 6-phosphate (R00760, EC 2.7.1.1). Catalysed by hexokinase: Hex-A.
  N-Acetyl-D-galactosamine => N-Acetyl-alpha-D-galactosamine 1-phosphate. N-Acetyl-D-galactosamine + ATP <=> N-Acetyl-alpha-D-galactosamine 1-phosphate + ADP (R08967, EC 2.7.1.157). Catalysed by N-acetylgalactosamine kinase: Galk (105273317).

[Compounds on the reference map, across all species]
UDP-glucose; D-Glucose; UDP-N-acetyl-alpha-D-glucosamine; UDP-alpha-D-galactose; D-Fructose 6-phosphate; D-Fructose; GDP-mannose; D-Glucose 1-phosphate; CMP-N-acetylneuraminate; N-Acetyl-D-glucosamine; D-Mannose; UDP-glucuronate; D-Xylose; UDP-D-xylose; D-Glucuronate; UDP-N-acetyl-D-galactosamine; D-Arabinose; L-Arabinose; alpha-D-Glucose; N-Acetylneuraminate; D-Mannose 6-phosphate; GDP-L-fucose; D-Glucosamine; D-Galacturonate; D-Glucosamine 6-phosphate; N-Acetyl-D-glucosamine 6-phosphate; GDP-glucose; alpha-D-Galactose 1-phosphate; Chitin; ADP-glucose; CDP-glucose; UDP-D-galacturonate; D-Mannose 1-phosphate; N-Acetyl-D-mannosamine; alpha-D-Glucose 6-phosphate; Pectin; Chitosan; UDP-L-arabinose; GDP-D-mannuronate; alpha-D-Galactose; Ferricytochrome b5; Ferrocytochrome b5; L-Fucose; UDP-N-acetylmuramate; N-Acetyl-D-galactosamine; UDP-N-acetyl-D-mannosamine; CDP-4-dehydro-6-deoxy-D-glucose; GDP-4-dehydro-6-deoxy-D-mannose; UDP-apiose; Chitobiose; CDP-abequose; UDP-L-rhamnose; GDP-L-galactose; 1,4-beta-D-Xylan; Arabinan; N-Acetylmuramate; GDP-6-deoxy-D-talose; L-Fucose 1-phosphate; GDP-6-deoxy-D-mannose; N-Glycoloyl-neuraminate; CDP-3,6-dideoxy-D-glucose; CDP-3,6-dideoxy-D-mannose; CMP-N-glycoloylneuraminate; UDP-alpha-D-galactofuranose; beta-L-Arabinose 1-phosphate; 1-Phospho-alpha-D-galacturonate; UDP-4-dehydro-6-deoxy-D-glucose; N-Acetyl-D-mannosamine 6-phosphate; CDP-4-dehydro-3,6-dideoxy-D-glucose; N-Acetyl-alpha-D-glucosamine 1-phosphate; UDP-N-acetyl-2-amino-2-deoxy-D-glucuronate; UDP-2-acetamido-4-dehydro-2,6-dideoxyglucose; UDP-2-acetamido-4-amino-2,4,6-trideoxy-alpha-D-glucose; UDP-N-acetyl-3-(1-carboxyvinyl)-D-glucosamine; D-Glucuronate 1-phosphate; D-Glucosaminide; alpha-D-Glucosamine 1-phosphate; UDP-N-acetyl-D-mannosaminouronate; N-Acetylneuraminate 9-phosphate; D-Galactosamine 6-phosphate; UDP-6-sulfoquinovose; UDP-N-acetyl-D-galactosaminuronic acid; GDP-L-gulose; UDP-L-Ara4N; UDP-L-Ara4FN; UDP-L-Ara4O; Undecaprenyl phosphate alpha-L-Ara4FN; Undecaprenyl phosphate alpha-L-Ara4N; alpha-D-Arabinopyranose 1-phosphate; N-Acetylmuramic acid 6-phosphate; GDP-D-arabinopyranose; CDP-4-dehydro-3,6-dideoxy-D-glucose epimer; CDP-ascarylose; UDP-4-keto-rhamnose; N-Acetyl-alpha-D-galactosamine 1-phosphate; UDP-L-arabinofuranose; UDP-2,3-diacetamido-2,3-dideoxy-alpha-D-glucuronate; UDP-2,3-diacetamido-2,3-dideoxy-alpha-D-mannuronate; 1,6-Anhydro-N-acetyl-beta-muramate; UDP-2-acetamido-2,6-dideoxy-beta-L-arabino-hexos-4-ulose; UDP-4-amino-4,6-dideoxy-N-acetyl-beta-L-altrosamine; UDP-2,4-bis(acetamido)-2,4,6-trideoxy-beta-L-altropyranose; 2,4-Bis(acetamido)-2,4,6-trideoxy-beta-L-altropyranose; Pseudaminic acid; CMP-pseudaminic acid; UDP-N,N'-diacetylbacillosamine; UDP-2-acetamido-3-amino-2,3-dideoxy-alpha-D-glucuronate; UDP-2-acetamido-2-deoxy-alpha-D-ribo-hex-3-uluronate; N,N'-Diacetyllegionaminate; CMP-N,N'-diacetyllegionaminate; 2,4-Diacetamido-2,4,6-trideoxy-D-mannopyranose; GDP-4-amino-4,6-dideoxy-alpha-D-mannose; GDP-4-acetamido-4,6-dideoxy-alpha-D-mannose; 3-Deoxy-D-glycero-D-galacto-non-2-ulopyranosonate; N-Acetylmuramic acid alpha-1-phosphate; 3-Deoxy-D-glycero-D-galacto-non-2-ulopyranosonate 9-phosphate; CMP-3-deoxy-D-glycero-D-galacto-non-2-ulopyranosonate; alpha-D-Galactosamine 1-phosphate

[Modules complete in this genome]
  UDP-Glc biosynthesis, Glc => UDP-Glc (M00549)
  UDP-Gal biosynthesis, Gal => UDP-Gal (M00554)
  UDP-GlcNAc biosynthesis, eukaryotes, Fru-6P => UDP-GlcNAc (M00892)
  UDP-GlcNAc biosynthesis, GlcNAc => UDP-GlcNAc (M01003)
  GDP-Man biosynthesis, Man => GDP-Man (M01015)
  GDP-Man biosynthesis, Fru-6P => GDP-Man (M01000)

[Related pathways]
  Glycolysis / Gluconeogenesis; Pentose and glucuronate interconversions; Fructose and mannose metabolism; Galactose metabolism; Ascorbate and aldarate metabolism; Starch and sucrose metabolism; N-Glycan biosynthesis
